Pathway: Valine, leucine and isoleucine degradation - Brevibacterium aurantiacum
KEGG pathway blin00280
Organism: Brevibacterium aurantiacum (Prokaryotes > Bacteria > Actinomycetota > Brevibacterium)
Derived from the reference map by orthology, which does not show that the pathway is active here.
Class: Metabolism > Amino acid metabolism

Leucine degradation, leucine => acetoacetate + acetyl-CoA (module M00036, partly present):
1) L-Leucine <=> 4-Methyl-2-oxopentanoate. L-Leucine + 2-Oxoglutarate <=> 4-Methyl-2-oxopentanoate + L-Glutamate (R01090, EC 2.6.1.42). Catalysed by branched-chain amino acid aminotransferase: BLSMQ_2643.
2) 4-Methyl-2-oxopentanoate + Enzyme N6-(lipoyl)lysine => [Dihydrolipoyllysine-residue (2-methylpropanoyl)transferase] S-(3-methylbutanoyl)dihydrolipoyllysine. 4-Methyl-2-oxopentanoate + Thiamin diphosphate <=> 3-Methyl-1-hydroxybutyl-ThPP + CO2 (R07601, EC 1.2.4.4). Catalysed by 2-oxoisovalerate dehydrogenase E1 component subunit alpha: BLSMQ_0104, BLSMQ_3684; 2-oxoisovalerate dehydrogenase E1 component subunit beta: BLSMQ_0103, BLSMQ_3683. Then: 3-Methyl-1-hydroxybutyl-ThPP + Enzyme N6-(lipoyl)lysine <=> [Dihydrolipoyllysine-residue (2-methylpropanoyl)transferase] S-(3-methylbutanoyl)dihydrolipoyllysine + Thiamin diphosphate (R07602, EC 1.2.4.4). Catalysed by 2-oxoisovalerate dehydrogenase E1 component subunit alpha: BLSMQ_0104, BLSMQ_3684; 2-oxoisovalerate dehydrogenase E1 component subunit beta: BLSMQ_0103, BLSMQ_3683.
3) [Dihydrolipoyllysine-residue (2-methylpropanoyl)transferase] S-(3-methylbutanoyl)dihydrolipoyllysine => 3-Methylbutanoyl-CoA + Enzyme N6-(dihydrolipoyl)lysine. 3-Methylbutanoyl-CoA + Enzyme N6-(dihydrolipoyl)lysine <=> CoA + [Dihydrolipoyllysine-residue (2-methylpropanoyl)transferase] S-(3-methylbutanoyl)dihydrolipoyllysine (R04097, EC 2.3.1.168). Catalysed by 2-oxoisovalerate dehydrogenase E2 component (dihydrolipoyl transacylase): BLSMQ_0102, BLSMQ_3682.
4) Enzyme N6-(dihydrolipoyl)lysine => Enzyme N6-(lipoyl)lysine. Enzyme N6-(dihydrolipoyl)lysine + NAD+ <=> Enzyme N6-(lipoyl)lysine + NADH + H+ (R07618, EC 1.8.1.4). Catalysed by dihydrolipoyl dehydrogenase: BLSMQ_1970.
5) From the product of step 3: 3-Methylbutanoyl-CoA => 3-Methylcrotonyl-CoA. 3-Methylbutanoyl-CoA + FAD <=> 3-Methylcrotonyl-CoA + FADH2 (R04095, EC 1.3.8.7). Catalysed by acyl-CoA dehydrogenase: BLSMQ_0556, BLSMQ_1364.
6) 3-Methylcrotonyl-CoA => 3-Methylglutaconyl-CoA. ATP + 3-Methylcrotonyl-CoA + HCO3- <=> ADP + Orthophosphate + 3-Methylglutaconyl-CoA (R04138, EC 6.4.1.4). Catalysed by 3-methylcrotonyl-CoA carboxylase alpha subunit: BLSMQ_0974; 3-methylcrotonyl-CoA carboxylase beta subunit: BLSMQ_0973.
7) 3-Methylglutaconyl-CoA <=> (S)-3-Hydroxy-3-methylglutaryl-CoA. Reaction R02085. No gene is listed for this step.
8) (S)-3-Hydroxy-3-methylglutaryl-CoA => Acetoacetate. (S)-3-Hydroxy-3-methylglutaryl-CoA <=> Acetyl-CoA + Acetoacetate (R01360, EC 4.1.3.4). Catalysed by hydroxymethylglutaryl-CoA lyase: BLSMQ_0217, BLSMQ_0571.

Further reactions:
- Propanoyl-CoA => (S)-Methylmalonyl-CoA. ATP + Propanoyl-CoA + HCO3- <=> ADP + Orthophosphate + (S)-Methylmalonyl-CoA (R01859, EC 6.4.1.3). Catalysed by acetyl-CoA/propionyl-CoA/long-chain acyl-CoA carboxylase, biotin carboxylase, biotin carboxyl carrier protein: BLSMQ_1540, BLSMQ_2801; propionyl-CoA/long-chain acyl-CoA carboxylase carboxyl transferase subunit: BLSMQ_1478.
- 3-Methyl-2-oxobutanoic acid + Thiamin diphosphate => 2-Methyl-1-hydroxypropyl-ThPP. 3-Methyl-2-oxobutanoic acid + Thiamin diphosphate <=> 2-Methyl-1-hydroxypropyl-ThPP + CO2 (R07599, EC 1.2.4.4). Catalysed by 2-oxoisovalerate dehydrogenase E1 component subunit alpha: BLSMQ_0104, BLSMQ_3684; 2-oxoisovalerate dehydrogenase E1 component subunit beta: BLSMQ_0103, BLSMQ_3683.
- 2-Methyl-1-hydroxypropyl-ThPP + Enzyme N6-(lipoyl)lysine <=> [Dihydrolipoyllysine-residue (2-methylpropanoyl)transferase] S-(2-methylpropanoyl)dihydrolipoyllysine + Thiamin diphosphate (R07600, EC 1.2.4.4). Catalysed by 2-oxoisovalerate dehydrogenase E1 component subunit alpha: BLSMQ_0104, BLSMQ_3684; 2-oxoisovalerate dehydrogenase E1 component subunit beta: BLSMQ_0103, BLSMQ_3683.
- (S)-3-Methyl-2-oxopentanoic acid + Thiamin diphosphate => 2-Methyl-1-hydroxybutyl-ThPP. (S)-3-Methyl-2-oxopentanoic acid + Thiamin diphosphate <=> 2-Methyl-1-hydroxybutyl-ThPP + CO2 (R07603, EC 1.2.4.4). Catalysed by 2-oxoisovalerate dehydrogenase E1 component subunit alpha: BLSMQ_0104, BLSMQ_3684; 2-oxoisovalerate dehydrogenase E1 component subunit beta: BLSMQ_0103, BLSMQ_3683.
- Enzyme N6-(lipoyl)lysine + 2-Methyl-1-hydroxybutyl-ThPP => [Dihydrolipoyllysine-residue (2-methylpropanoyl)transferase] S-(2-methylbutanoyl)dihydrolipoyllysine + Thiamin diphosphate. 2-Methyl-1-hydroxybutyl-ThPP + Enzyme N6-(lipoyl)lysine <=> [Dihydrolipoyllysine-residue (2-methylpropanoyl)transferase] S-(2-methylbutanoyl)dihydrolipoyllysine + Thiamin diphosphate (R07604, EC 1.2.4.4). Catalysed by 2-oxoisovalerate dehydrogenase E1 component subunit alpha: BLSMQ_0104, BLSMQ_3684; 2-oxoisovalerate dehydrogenase E1 component subunit beta: BLSMQ_0103, BLSMQ_3683.
- [Dihydrolipoyllysine-residue (2-methylpropanoyl)transferase] S-(2-methylbutanoyl)dihydrolipoyllysine => (S)-2-Methylbutanoyl-CoA + Enzyme N6-(dihydrolipoyl)lysine. (S)-2-Methylbutanoyl-CoA + Enzyme N6-(dihydrolipoyl)lysine <=> CoA + [Dihydrolipoyllysine-residue (2-methylpropanoyl)transferase] S-(2-methylbutanoyl)dihydrolipoyllysine (R03174, EC 2.3.1.168). Catalysed by 2-oxoisovalerate dehydrogenase E2 component (dihydrolipoyl transacylase): BLSMQ_0102, BLSMQ_3682.
- (S)-2-Methylbutanoyl-CoA => 2-Methylbut-2-enoyl-CoA. (S)-2-Methylbutanoyl-CoA + Acceptor <=> 2-Methylbut-2-enoyl-CoA + Reduced acceptor (R03172, EC 1.3.8.5, 1.3.8.7). Catalysed by acyl-CoA dehydrogenase: BLSMQ_0556, BLSMQ_1364; short-chain 2-methylacyl-CoA dehydrogenase: BLSMQ_0975.
- 2-Methylbut-2-enoyl-CoA => (2S,3S)-3-Hydroxy-2-methylbutanoyl-CoA. (2S,3S)-3-Hydroxy-2-methylbutanoyl-CoA <=> 2-Methylbut-2-enoyl-CoA + H2O (R04204, EC 4.2.1.17). Catalysed by enoyl-CoA hydratase: BLSMQ_1273; 3-hydroxyacyl-CoA dehydrogenase / enoyl-CoA hydratase / 3-hydroxybutyryl-CoA epimerase: BLSMQ_0970.
- (2S,3S)-3-Hydroxy-2-methylbutanoyl-CoA <=> 2-Methylacetoacetyl-CoA. (2S,3S)-3-Hydroxy-2-methylbutanoyl-CoA + NAD+ <=> 2-Methylacetoacetyl-CoA + NADH + H+ (R04203, EC 1.1.1.35). Catalysed by 3-hydroxyacyl-CoA dehydrogenase / enoyl-CoA hydratase / 3-hydroxybutyryl-CoA epimerase: BLSMQ_0970.
- 2-Methylacetoacetyl-CoA => Propanoyl-CoA + Acetyl-CoA. Propanoyl-CoA + Acetyl-CoA <=> CoA + 2-Methylacetoacetyl-CoA (R00927, EC 2.3.1.16). Catalysed by acetyl-CoA acyltransferase: BLSMQ_2376.
- Acetyl-CoA <=> Acetoacetyl-CoA. 2 Acetyl-CoA <=> CoA + Acetoacetyl-CoA (R00238, EC 2.3.1.16, 2.3.1.9). Catalysed by acetyl-CoA C-acetyltransferase: BLSMQ_0191, BLSMQ_0969, BLSMQ_1768, BLSMQ_2103, BLSMQ_3696; acetyl-CoA acyltransferase: BLSMQ_2376.
- [Dihydrolipoyllysine-residue (2-methylpropanoyl)transferase] S-(2-methylpropanoyl)dihydrolipoyllysine => 2-Methylpropanoyl-CoA + Enzyme N6-(dihydrolipoyl)lysine. 2-Methylpropanoyl-CoA + Enzyme N6-(dihydrolipoyl)lysine <=> CoA + [Dihydrolipoyllysine-residue (2-methylpropanoyl)transferase] S-(2-methylpropanoyl)dihydrolipoyllysine (R02662, EC 2.3.1.168). Catalysed by 2-oxoisovalerate dehydrogenase E2 component (dihydrolipoyl transacylase): BLSMQ_0102, BLSMQ_3682.
- 2-Methylpropanoyl-CoA => 2-Methylprop-2-enoyl-CoA. 2-Methylpropanoyl-CoA + Acceptor <=> 2-Methylprop-2-enoyl-CoA + Reduced acceptor (R02661, EC 1.3.8.5, 1.3.8.7). Catalysed by acyl-CoA dehydrogenase: BLSMQ_0556, BLSMQ_1364; short-chain 2-methylacyl-CoA dehydrogenase: BLSMQ_0975.
- 2-Methylprop-2-enoyl-CoA => (S)-3-Hydroxyisobutyryl-CoA. 2-Methylprop-2-enoyl-CoA + H2O <=> (S)-3-Hydroxyisobutyryl-CoA (R04224, EC 4.2.1.17). Catalysed by enoyl-CoA hydratase: BLSMQ_1273; 3-hydroxyacyl-CoA dehydrogenase / enoyl-CoA hydratase / 3-hydroxybutyryl-CoA epimerase: BLSMQ_0970.
- (S)-3-Hydroxyisobutyrate <=> (S)-Methylmalonate semialdehyde. (S)-3-Hydroxyisobutyrate + NAD+ <=> (S)-Methylmalonate semialdehyde + NADH + H+ (R05066, EC 1.1.1.31). Catalysed by 3-hydroxyisobutyrate dehydrogenase: BLSMQ_3672.
- (S)-Methylmalonate semialdehyde => Methylmalonate. (S)-Methylmalonate semialdehyde + NAD+ + H2O <=> Methylmalonate + NADH + H+ (R03869, EC 1.2.1.3). Catalysed by aldehyde dehydrogenase (NAD+): BLSMQ_0684, BLSMQ_3246.
- 3-Methylcrotonyl-CoA <=> 3-Hydroxyisovaleryl-CoA. 3-Hydroxyisovaleryl-CoA <=> 3-Methylcrotonyl-CoA + H2O (R04137, EC 4.2.1.17). Catalysed by enoyl-CoA hydratase: BLSMQ_1273; 3-hydroxyacyl-CoA dehydrogenase / enoyl-CoA hydratase / 3-hydroxybutyryl-CoA epimerase: BLSMQ_0970.
- Acetoacetate <=> Acetoacetyl-CoA. Succinyl-CoA + Acetoacetate <=> Succinate + Acetoacetyl-CoA (R00410, EC 2.8.3.5). Catalysed by 3-oxoacid CoA-transferase subunit A: BLSMQ_1495; 3-oxoacid CoA-transferase subunit B: BLSMQ_1494.
- Acetoacetate => Acetoacetyl-CoA. ATP + Acetoacetate + CoA <=> AMP + Diphosphate + Acetoacetyl-CoA (R01357, EC 6.2.1.16). Catalysed by acetoacetyl-CoA synthetase: BLSMQ_1404.
- L-Valine <=> 3-Methyl-2-oxobutanoic acid. L-Valine + 2-Oxoglutarate <=> 3-Methyl-2-oxobutanoic acid + L-Glutamate (R01214, EC 2.6.1.42). Catalysed by branched-chain amino acid aminotransferase: BLSMQ_2643.
- L-Isoleucine <=> (S)-3-Methyl-2-oxopentanoic acid. L-Isoleucine + 2-Oxoglutarate <=> (S)-3-Methyl-2-oxopentanoic acid + L-Glutamate (R02199, EC 2.6.1.42). Catalysed by branched-chain amino acid aminotransferase: BLSMQ_2643.
- L-3-Aminoisobutanoate <=> (S)-Methylmalonate semialdehyde. L-3-Aminoisobutanoate + 2-Oxoglutarate <=> (S)-Methylmalonate semialdehyde + L-Glutamate (R04188, EC 2.6.1.22). Catalysed by 4-aminobutyrate aminotransferase / (S)-3-amino-2-methylpropionate transaminase / 5-aminovalerate transaminase: BLSMQ_3327.
